MapMan bin: RNA processing > RNA export > TREX/THO ribonucleoparticle (RNP) trafficking complex > mRNA export adaptor activities > mRNA-binding adaptor (ALY/Tho4)
Species: Cucumis sativus
Database: MapMan bin assignment (MapMan store resource 536)
Identifier: 16.3.2.2.1
Parent bin: RNA processing > RNA export > TREX/THO ribonucleoparticle (RNP) trafficking complex > mRNA export adaptor activities

Genes assigned to this bin (3):
- csav3_1g033610
- csav3_3g020960
- csav3_6g017140
